Myo-inositol degradation into D-glucuronate in Lodderomyces orthopsilosis Co 90-125

Class: Polyol metabolism. Proteins placed by automatic annotation (unreviewed entries).

Sub-pathway: D-glucuronate from myo-inositol
Step 1 of 1: inositol oxygenase (EC 1.13.99.1). Genes: CORT_0B02310 (H8X0Q9)
  myo-inositol + O2 = D-glucuronate + H2O + H(+) [RHEA:23696]
